A KEGG organism pathway
Organism: Streptomyces sirii (Prokaryotes > Bacteria > Actinomycetota > Streptomyces)
The steps and any description are KEGG's general ones. This genome's genes are matched to them by orthology.
Only part of this genome's gene assignments is listed here.

[Reaction sequence 1 (genes listed for only part of it)]
(1) 3-Phospho-D-glycerate => 3-Phosphonooxypyruvate. 3-Phospho-D-glycerate + NAD+ <=> 3-Phosphonooxypyruvate + NADH + H+ (R01513, EC 1.1.1.95). Catalysed by D-3-phosphoglycerate dehydrogenase / 2-oxoglutarate reductase: serA (WAB15_28715).
(2) 3-Phosphonooxypyruvate => O-Phospho-L-serine. O-Phospho-L-serine + 2-Oxoglutarate <=> 3-Phosphonooxypyruvate + L-Glutamate (R04173, EC 2.6.1.52). Catalysed by phosphoserine aminotransferase: serC (WAB15_24970).
(3) O-Phospho-L-serine => L-Serine. Reaction R00582.

[Further reactions]
* Glycine => L-Serine. 5,10-Methylenetetrahydrofolate + Glycine + H2O <=> Tetrahydrofolate + L-Serine (R00945, EC 2.1.2.1). Catalysed by glycine hydroxymethyltransferase: glyA (WAB15_25650), glyA (WAB15_27865), glyA (WAB15_28430), glyA (WAB15_34810).
* 2-Phospho-D-glycerate <=> Phosphoenolpyruvate. 2-Phospho-D-glycerate <=> Phosphoenolpyruvate + H2O (R00658, EC 4.2.1.11). Catalysed by enolase 1/2/3: eno (WAB15_17150).
* Phosphoenolpyruvate => Oxaloacetate. Orthophosphate + Oxaloacetate <=> H2O + Phosphoenolpyruvate + CO2 (R00345, EC 4.1.1.31). Catalysed by phosphoenolpyruvate carboxylase: ppc (WAB15_17320).
* Acetyl phosphate <=> Acetyl-CoA. Acetyl-CoA + Orthophosphate <=> CoA + Acetyl phosphate (R00230, EC 2.3.1.8). Catalysed by phosphate acetyltransferase: pta (WAB15_28185).
* Acetate <=> Acetyl-CoA. ATP + Acetate + CoA <=> AMP + Diphosphate + Acetyl-CoA (R00235, EC 6.2.1.1). Catalysed by acetyl-CoA synthetase: acs (WAB15_22865).
* (2S)-2-Phospholactate => (2S)-Lactyl-2-diphospho-5'-guanosine. (2S)-2-Phospholactate + GTP <=> (2S)-Lactyl-2-diphospho-5'-guanosine + Diphosphate (R09397, EC 2.7.7.68). Catalysed by 2-phospho-L-lactate/phosphoenolpyruvate guanylyltransferase: cofC (WAB15_28965).
* (2S)-Lactyl-2-diphospho-5'-guanosine + 7,8-Didemethyl-8-hydroxy-5-deazariboflavin => Coenzyme F420-0. 7,8-Didemethyl-8-hydroxy-5-deazariboflavin + (2S)-Lactyl-2-diphospho-5'-guanosine <=> Coenzyme F420-0 + GMP (R09398, EC 2.7.8.28). Catalysed by LPPG:FO 2-phospho-L-lactate transferase: cofD (WAB15_16785).
* (2R)-O-Phospho-3-sulfolactate => (2R)-3-Sulfolactate. (2R)-O-Phospho-3-sulfolactate + H2O <=> (2R)-3-Sulfolactate + Orthophosphate (R05789, EC 3.1.3.71). Catalysed by 2-phosphosulfolactate phosphatase: WAB15_06355.
* D-Fructose 1,6-bisphosphate => D-Fructose 6-phosphate. D-Fructose 1,6-bisphosphate + H2O <=> D-Fructose 6-phosphate + Orthophosphate (R00762, EC 3.1.3.11). Catalysed by fructose-1,6-bisphosphatase II: glpX (WAB15_26585).
* D-Fructose 6-phosphate => D-Fructose 1,6-bisphosphate. ATP + D-Fructose 6-phosphate <=> ADP + D-Fructose 1,6-bisphosphate (R00756, EC 2.7.1.11). Catalysed by ATP-dependent phosphofructokinase / diphosphate-dependent phosphofructokinase: WAB15_36925.
* L-Serine => 5,10-Methylenetetrahydromethanopterin. L-Serine + 5,6,7,8-Tetrahydromethanopterin <=> 5,10-Methylenetetrahydromethanopterin + Glycine + H2O (R09099, EC 2.1.2.1). Catalysed by glycine hydroxymethyltransferase: glyA.
* Phosphoenolpyruvate => Enolpyruvoyl-2-diphospho-5'-guanosine. Phosphoenolpyruvate + GTP <=> Enolpyruvoyl-2-diphospho-5'-guanosine + Diphosphate (R12646, EC 2.7.7.105). Catalysed by 2-phospho-L-lactate/phosphoenolpyruvate guanylyltransferase: cofC.
* Enolpyruvoyl-2-diphospho-5'-guanosine + 7,8-Didemethyl-8-hydroxy-5-deazariboflavin => Dehydro coenzyme F420-0. Enolpyruvoyl-2-diphospho-5'-guanosine + 7,8-Didemethyl-8-hydroxy-5-deazariboflavin <=> GMP + Dehydro coenzyme F420-0 (R12648, EC 2.7.8.28). Catalysed by LPPG:FO 2-phospho-L-lactate transferase: cofD.

The pathway described above: Methane metabolism - Streptomyces sirii
KEGG pathway ssir00680
Class: Metabolism > Energy metabolism
